# maker-scaffold609-snap-gene-0.29 targets

Organism: Eragrostis tef
Source: PlantRegMap
Method: promoter scan with the factor's binding motif, no further support

Genes with the motif in their promoter (161):
augustus_masked-scaffold1028-abinit-gene-2.4, augustus_masked-scaffold12748-abinit-gene-0.3, augustus_masked-scaffold17594-abinit-gene-0.0, augustus_masked-scaffold1906-abinit-gene-3.4, augustus_masked-scaffold3719-abinit-gene-0.5, augustus_masked-scaffold3801-abinit-gene-0.3, augustus_masked-scaffold390-abinit-gene-1.1, augustus_masked-scaffold4690-abinit-gene-0.2, augustus_masked-scaffold5897-abinit-gene-0.7, augustus_masked-scaffold7347-abinit-gene-1.6, augustus_masked-scaffold8032-abinit-gene-0.1, maker-scaffold10287-augustus-gene-0.37, maker-scaffold1029-snap-gene-1.30, maker-scaffold1052-snap-gene-2.34, maker-scaffold1101-augustus-gene-1.51, maker-scaffold11438-augustus-gene-0.25, maker-scaffold11639-augustus-gene-0.45, maker-scaffold11804-snap-gene-0.17, maker-scaffold119-augustus-gene-2.33, maker-scaffold1225-augustus-gene-0.23, maker-scaffold1249-snap-gene-0.9, maker-scaffold1291-snap-gene-0.33, maker-scaffold1300-augustus-gene-2.41, maker-scaffold1344-snap-gene-1.54, maker-scaffold1419-augustus-gene-0.28,
maker-scaffold1419-snap-gene-0.42, maker-scaffold1468-augustus-gene-0.32, maker-scaffold1508-snap-gene-1.46, maker-scaffold1509-snap-gene-0.31, maker-scaffold15180-augustus-gene-0.2, maker-scaffold1540-augustus-gene-0.27, maker-scaffold1540-snap-gene-0.33, maker-scaffold165-snap-gene-0.36, maker-scaffold16673-snap-gene-0.3, maker-scaffold1702-augustus-gene-1.8, maker-scaffold172-snap-gene-0.32, maker-scaffold17332-snap-gene-0.5, maker-scaffold1739-snap-gene-0.32, maker-scaffold1822-augustus-gene-1.38, maker-scaffold1825-snap-gene-1.28, maker-scaffold1906-snap-gene-3.41, maker-scaffold1934-snap-gene-0.52, maker-scaffold2063-augustus-gene-0.16, maker-scaffold2267-augustus-gene-1.22, maker-scaffold2384-augustus-gene-0.21, maker-scaffold2390-snap-gene-0.19, maker-scaffold2432-augustus-gene-0.27, maker-scaffold2443-snap-gene-1.38, maker-scaffold2443-snap-gene-4.41, maker-scaffold2476-snap-gene-0.43,
maker-scaffold2477-snap-gene-0.29, maker-scaffold2525-snap-gene-0.40, maker-scaffold2579-augustus-gene-0.15, maker-scaffold2616-augustus-gene-0.18, maker-scaffold2655-augustus-gene-1.38, maker-scaffold271-augustus-gene-1.33, maker-scaffold2880-snap-gene-0.33, maker-scaffold2891-augustus-gene-1.26, maker-scaffold2906-snap-gene-0.44, maker-scaffold2906-snap-gene-1.45, maker-scaffold2968-augustus-gene-0.28, maker-scaffold3010-augustus-gene-0.23, maker-scaffold3013-augustus-gene-0.5, maker-scaffold313-snap-gene-0.26, maker-scaffold3159-augustus-gene-1.45, maker-scaffold3211-snap-gene-1.61, maker-scaffold3215-augustus-gene-0.28, maker-scaffold325-augustus-gene-0.19, maker-scaffold3255-augustus-gene-0.35, maker-scaffold3271-snap-gene-0.30, maker-scaffold3365-augustus-gene-0.32, maker-scaffold3598-snap-gene-0.46, maker-scaffold3651-augustus-gene-1.12, maker-scaffold3667-augustus-gene-0.12, maker-scaffold3908-augustus-gene-1.31,
maker-scaffold3955-augustus-gene-0.17, maker-scaffold399-snap-gene-0.43, maker-scaffold4142-augustus-gene-0.21, maker-scaffold4203-augustus-gene-1.35, maker-scaffold426-augustus-gene-1.32, maker-scaffold426-snap-gene-1.47, maker-scaffold4316-augustus-gene-1.42, maker-scaffold434-snap-gene-1.67, maker-scaffold4393-snap-gene-0.26, maker-scaffold4431-augustus-gene-1.39, maker-scaffold4493-snap-gene-0.43, maker-scaffold4500-snap-gene-0.40, maker-scaffold4637-augustus-gene-0.30, maker-scaffold4793-augustus-gene-0.19, maker-scaffold482-augustus-gene-0.31, maker-scaffold4832-snap-gene-0.23, maker-scaffold492-snap-gene-0.26, maker-scaffold5093-snap-gene-0.25, maker-scaffold51-augustus-gene-0.51, maker-scaffold5202-snap-gene-0.54, maker-scaffold5426-augustus-gene-0.24, maker-scaffold5428-augustus-gene-0.41, maker-scaffold5436-snap-gene-0.37, maker-scaffold5445-snap-gene-0.42, maker-scaffold5482-augustus-gene-0.38,
maker-scaffold5643-augustus-gene-1.27, maker-scaffold5667-snap-gene-0.37, maker-scaffold5674-snap-gene-0.40, maker-scaffold5733-augustus-gene-0.23, maker-scaffold5854-augustus-gene-0.42, maker-scaffold5876-snap-gene-0.40, maker-scaffold5889-augustus-gene-0.30, maker-scaffold6023-snap-gene-0.44, maker-scaffold6160-augustus-gene-0.25, maker-scaffold620-augustus-gene-1.14, maker-scaffold6231-snap-gene-0.35, maker-scaffold624-augustus-gene-0.40, maker-scaffold6292-snap-gene-0.30, maker-scaffold6332-snap-gene-0.15, maker-scaffold643-snap-gene-1.47, maker-scaffold6435-augustus-gene-0.44, maker-scaffold6641-snap-gene-0.39, maker-scaffold6715-augustus-gene-0.11, maker-scaffold6768-augustus-gene-1.10, maker-scaffold6912-snap-gene-0.35, maker-scaffold7047-snap-gene-0.38, maker-scaffold7208-augustus-gene-0.26, maker-scaffold7268-augustus-gene-0.46, maker-scaffold740-augustus-gene-0.40, maker-scaffold750-snap-gene-1.52,
maker-scaffold7527-snap-gene-0.27, maker-scaffold77-snap-gene-0.25, maker-scaffold8-augustus-gene-0.45, maker-scaffold8-augustus-gene-0.50, maker-scaffold8066-snap-gene-0.43, maker-scaffold8096-augustus-gene-0.41, maker-scaffold815-augustus-gene-2.20, maker-scaffold8252-augustus-gene-0.29, maker-scaffold8403-augustus-gene-0.33, maker-scaffold8404-augustus-gene-0.37, maker-scaffold8404-snap-gene-0.53, maker-scaffold8794-augustus-gene-0.11, maker-scaffold8878-snap-gene-0.27, maker-scaffold906-snap-gene-1.28, maker-scaffold9471-snap-gene-0.29, maker-scaffold9572-augustus-gene-0.14, maker-scaffold960-snap-gene-0.28, maker-scaffold982-snap-gene-0.45, maker-scaffold9872-snap-gene-0.35, snap_masked-scaffold1020-abinit-gene-0.28, snap_masked-scaffold11065-abinit-gene-0.6, snap_masked-scaffold1530-abinit-gene-0.0, snap_masked-scaffold159-abinit-gene-1.35, snap_masked-scaffold164-abinit-gene-0.8, snap_masked-scaffold1850-abinit-gene-1.28,
snap_masked-scaffold1953-abinit-gene-0.23, snap_masked-scaffold21205-abinit-gene-0.2, snap_masked-scaffold2617-abinit-gene-0.20, snap_masked-scaffold3736-abinit-gene-0.34, snap_masked-scaffold4271-abinit-gene-0.16, snap_masked-scaffold5458-abinit-gene-2.27, snap_masked-scaffold624-abinit-gene-0.15, snap_masked-scaffold7708-abinit-gene-0.7, snap_masked-scaffold816-abinit-gene-0.23, snap_masked-scaffold8775-abinit-gene-1.7, snap_masked-scaffold9475-abinit-gene-0.5
